# Biosynthesis of various plant secondary metabolites - Camellia sinensis (tea plant)
KEGG pathway csin00999
Organism: Camellia sinensis (tea plant) (Eukaryotes > Plants > Eudicots > Tea family)
Derived from the reference map by orthology, which does not show that the pathway is active here.
Class: Metabolism > Biosynthesis of other secondary metabolites

Mugineic acid biosynthesis, methionine => 3-epihydroxymugineic acid (module M00953, partly present)
1. L-Methionine => S-Adenosyl-L-methionine. Orthophosphate + Diphosphate + S-Adenosyl-L-methionine <=> ATP + L-Methionine + H2O (R00177, EC 2.5.1.6). Catalysed by S-adenosylmethionine synthetase: MTO3 (114264474), 114270648, 114289492, 114296156, 114300863, 114307565.
2. S-Adenosyl-L-methionine => Nicotianamine. 3 S-Adenosyl-L-methionine <=> 3 5'-Methylthioadenosine + Nicotianamine (R00075, EC 2.5.1.43). Catalysed by nicotianamine synthase: 114279165, 114297104.
3. Nicotianamine => 3''-Deamino-3''-oxonicotianamine. Reaction R07277. No gene is listed for this step.
4. 3''-Deamino-3''-oxonicotianamine => 2'-Deoxymugineic acid. 2'-Deoxymugineic acid + NAD+ <=> 3''-Deamino-3''-oxonicotianamine + NADH + H+ (R07141, EC 1.1.1.285). Catalysed by 3''-deamino-3''-oxonicotianamine reductase: 114258464, 114272576, 114276589, 114281697, 114287489. Alternatively: 2'-Deoxymugineic acid + NADP+ <=> 3''-Deamino-3''-oxonicotianamine + NADPH + H+ (R07142, EC 1.1.1.285). Catalysed by 3''-deamino-3''-oxonicotianamine reductase: 114258464, 114272576, 114276589, 114281697, 114287489.
5. 2'-Deoxymugineic acid => Mugineic acid. Reaction R07185. No gene is listed for this step.
6. Mugineic acid => 3-Epihydroxymugineic acid. Reaction R07186. No gene is listed for this step.
7. From the product of step 4: 2'-Deoxymugineic acid => 3-Epihydroxy-2'-deoxymugineic acid. Reaction R07187. No gene is listed for this step.
8. 3-Epihydroxy-2'-deoxymugineic acid => 3-Epihydroxymugineic acid. Reaction R12826. No gene is listed for this step.

Further reactions
* (S)-2,3-Epoxysqualene <=> beta-Amyrin (R06469, EC 5.4.99.39). Catalysed by beta-amyrin synthase: 114265759, 114265761, 114265762, 114300891.
* beta-Amyrin => Oleanolic acid. beta-Amyrin + 3 Oxygen + 3 [Reduced NADPH---hemoprotein reductase] <=> Oleanolic acid + 3 [Oxidized NADPH---hemoprotein reductase] + 4 H2O (R10924, EC 1.14.14.126). Catalysed by beta-amyrin 28-monooxygenase: 114257034, 114267580, 114269128, 114277196, 114277247, 114278205, 114281982, 114281988, 114285143, 114285169, 114292526, 114292537, 114299407, 114299408, 114304324, 114304962, 114307165, 114310542, 114322374.
* (+)-Pinoresinol => Lariciresinol. Lariciresinol + NADP+ <=> (+)-Pinoresinol + NADPH + H+ (R10225, EC 1.23.1.1). Catalysed by pinoresinol/lariciresinol reductase: 114262347, 114281967, PRR1 (114283576).
* Lariciresinol => Secoisolariciresinol. Secoisolariciresinol + NADP+ <=> Lariciresinol + NADPH + H+ (R10226, EC 1.23.1.2). Catalysed by pinoresinol/lariciresinol reductase: 114262347, 114281967, PRR1.
* (-)-Pinoresinol => (-)-Lariciresinol. (-)-Lariciresinol + NADP+ <=> (-)-Pinoresinol + NADPH + H+ (R10227, EC 1.23.1.3). Catalysed by pinoresinol/lariciresinol reductase: 114262347, 114281967, PRR1.
* (-)-Lariciresinol => (+)-Secoisolariciresinol. (+)-Secoisolariciresinol + NADP+ <=> (-)-Lariciresinol + NADPH + H+ (R10228, EC 1.23.1.4). Catalysed by pinoresinol/lariciresinol reductase: 114262347, 114281967, PRR1.
* cis-beta-D-Glucosyl-2-hydroxycinnamate => cis-2-Hydroxycinnamate. cis-beta-D-Glucosyl-2-hydroxycinnamate + H2O <=> cis-2-Hydroxycinnamate + D-Glucose (R04998, EC 3.2.1.21). Catalysed by beta-glucosidase: 114256477, 114259497, 114259558, 114262995, 114270475, BGLU41 (114278685), 114282122, 114283534, 114284111, 114286568, 114287892, BGLU42 (114288977), 114299631, 114300816, 114308775, 114311453, 114315628, 114317021; beta-glucosidase: 114257730, 114257731, 114265680, 114271165, 114271195, 114302309, 114302314, 114313136, 114323785; beta-glucosidase: 114274730, 114280396, 114280397, 114280398, 114285157, 114309568, 114321364.
* Feruloyl-CoA => 6-Hydroxyferuloyl-CoA. Feruloyl-CoA + 2-Oxoglutarate + Oxygen <=> 6-Hydroxyferuloyl-CoA + Succinate + CO2 (R11549, EC 1.14.11.61). Catalysed by feruloyl-CoA 6-hydroxylase: 114273986.
* Scopoletin => Scopolin. UDP-glucose + Scopoletin <=> UDP + Scopolin (R03594, EC 2.4.1.128). Catalysed by scopoletin glucosyltransferase: 114257689, 114265749, 114265752, 114278157, 114278832, 114323055.
* Scopoletin => Fraxetin. Scopoletin + 2-Oxoglutarate + Oxygen <=> Fraxetin + Succinate + CO2 (R12222, EC 1.14.11.60). Catalysed by scopoletin 8-hydroxylase: 114267034.
* Fraxetin => Sideretin. Fraxetin + [Reduced NADPH---hemoprotein reductase] + Oxygen <=> Sideretin + [Oxidized NADPH---hemoprotein reductase] + H2O (R12223, EC 1.14.14.164). Catalysed by fraxetin 5-hydroxylase: 114289226, 114302463, 114311935, 114311955.
* 3-Dehydroshikimate => 3,5-Dehydroshikimate. 3-Dehydroshikimate + NADP+ <=> 3,5-Dehydroshikimate + NADPH + H+ (R12885, EC 1.1.1.25). Catalysed by 3-dehydroquinate dehydratase / shikimate dehydrogenase: 114264630, 114264631, 114264879, 114299286.
* Gallate => 1-O-Galloyl-beta-D-glucose. UDP-glucose + Gallate <=> UDP + 1-O-Galloyl-beta-D-glucose (R03297, EC 2.4.1.136). Catalysed by gallate 1-beta-glucosyltransferase: 114321006.
